Organism: Zea mays CML322
Source: MaizeGDB_E2P2_CML322 E2P2 pathway table (computationally predicted pathway/genome database)

Reactions in order:
1. L-tetrahomomethionine + 2 dioxygen + 2 reduced [NADPH-hemoprotein reductase] => 3 H2O + CO2 + 2 oxidized [NADPH-hemoprotein reductase] + (E)-7-(methylthio)heptanaldoxime (EC 1.14.14)
   no enzyme is linked to this step in the database
2. (E)-7-(methylthio)heptanaldoxime + dioxygen + a reduced [NADPH-hemoprotein reductase] => 1-aci-nitro-7-(methylsulfanyl)heptane + H2O + an oxidized [NADPH-hemoprotein reductase]
   no enzyme is linked to this step in the database
3. 1-aci-nitro-7-(methylsulfanyl)heptane + glutathione => (E)-1-(glutathion-S-yl)-N-hydroxy-ω-(methylsulfanyl)heptan-1-imine + H2O (spontaneous)
4. (E)-1-(glutathion-S-yl)-N-hydroxy-ω-(methylsulfanyl)heptan-1-imine + H2O => (E)-1-(L-cysteinylglycin-S-yl)-N-hydroxy-ω-(methylsulfanyl)heptan-1-imine + L-glutamate (EC 3.4.19.16)
   enzyme: glucosinolate gamma-glutamyl hydrolase, encoded by Zm00025ab054920, Zm00025ab102910, Zm00025ab214660, Zm00025ab225460
5. (E)-1-(L-cysteinylglycin-S-yl)-N-hydroxy-ω-(methylsulfanyl)heptan-1-imine + H2O => 7-(methylthio)heptyl-thiohydroximate + L-seryl-glycine (EC 4.4.1)
   no enzyme is linked to this step in the database
6. UDP-α-D-glucose + 7-(methylthio)heptyl-thiohydroximate => H+ + 6-(methylthio)hexyldesulfoglucosinolate + UDP (EC 2.4.1.195)
   no enzyme is linked to this step in the database
7. 6-(methylthio)hexyldesulfoglucosinolate + 3'-phosphoadenylyl-sulfate => adenosine 3',5'-bisphosphate + H+ + 6-(methylthio)hexyl-glucosinolate (EC 2.8.2)
   enzyme: enzyme, encoded by Zm00025ab054730, Zm00025ab054740
8. 6-(methylthio)hexyl-glucosinolate + dioxygen + NADPH + H+ => 6-methylsulfinylhexyl-glucosinolate + H2O + NADP+ (EC 1.14.13.237)
   enzyme: aliphatic glucosinolate S-oxygenase, encoded by Zm00025ab000730, Zm00025ab023990, Zm00025ab204330, Zm00025ab309650, Zm00025ab309660

Genes (11): Zm00025ab054920, Zm00025ab102910, Zm00025ab214660, Zm00025ab225460, Zm00025ab054730, Zm00025ab054740, Zm00025ab000730, Zm00025ab023990, Zm00025ab204330, Zm00025ab309650, Zm00025ab309660

The pathway described above is: glucosinolate biosynthesis from tetrahomomethionine

Identifier: PWYQT-4473
Pathway class: Glucosinolate Biosynthesis
Linked pathways: 8-(methylsulfanyl)-2-oxooctanoate -> aliphatic glucosinolate biosynthesis, side chain elongation cycle
Evidence in the reference record: experimental
References: PMID 19483696, 20303821, 18799661

Summary (from the reference record of this pathway):
Glucosinolates are nitrogen and sulfur containing secondary metabolites found mainly in the order Capparales, which includes crop plants such as oilseed rape, and the model plant Arabidopsis of the Brassicaceae family. Glucosinolates play an important role in plant defense. They also give the typical sharp taste and odor to many members of the Brassicaceae family such as mustard. Glucosinolates are derived from amino acids including methionine, phenylalanine and tyrosine, or tryptophan and are grouped into aliphatic, aromatic, and indolic glucosinolates, respectively. Most of our knowledge on glucosinolate metabolism came from studies in Arabidopsis. Arabidopsis accumulates over 30 different glucosinolates, of which the majority are aliphatic glucosinolates derived from chain elongated methionine (range from homomethionine to hexahomomethionine) (compare aliphatic glucosinolate biosynthesis, side chain elongation cycle). The profile of these glucosinolates varies a lot among Arabidopsis ecotypes, a result of allelic variation of the genes involved in glucosinolate biosynthesis. The conversion of aldoxime to thiohydroximate in glucosinolate biosynthesis involves the incorporation of reduced sulfur. Cysteine was previously suggested to be the sulfur-donor. Recent evidence indicates, however, glutathione is more likely to be the sulfur-donating molecule [PMID 19483696].
